Organism: Tripterygium wilfordii
Source: MapMan bin assignment (PLAZA 5.0)

Genes assigned to this bin (4):
TWI75G0894, TWI36G0247, TWI14G0516, TWI79G1542

MapMan bin: Protein biosynthesis > translation elongation > eEF1 aminoacyl-tRNA binding factor activity > eEF1B eEF1A-GDP-recycling complex > component eEF1B-beta/-delta
Identifier: 17.5.1.2.1
Parent bin: Protein biosynthesis > translation elongation > eEF1 aminoacyl-tRNA binding factor activity > eEF1B eEF1A-GDP-recycling complex
